L-arginine biosynthesis in Pyrobaculum oguniense TE7

Class: Amino-acid biosynthesis. Proteins placed by automatic annotation (unreviewed entries).

Sub-pathway: carbamoyl phosphate from bicarbonate
Step 1 of 1: carbamoyl-phosphate synthase (glutamine-hydrolyzing) (EC 6.3.5.5). Genes: carA (Pogu_2341, H6QBL7)
  hydrogencarbonate + L-glutamine + 2 ATP + H2O = carbamoyl phosphate + L-glutamate + 2 ADP + phosphate + 2 H(+) [RHEA:18633]
  L-glutamine + H2O = L-glutamate + NH4(+) [RHEA:15889]
Step 1 of 1: carbamoyl-phosphate synthase (glutamine-hydrolyzing) (EC 6.3.5.5); carbamoyl-phosphate synthase (ammonia) (EC 6.3.4.16). Genes: carB (Pogu_2340, H6QBL6)
  hydrogencarbonate + L-glutamine + 2 ATP + H2O = carbamoyl phosphate + L-glutamate + 2 ADP + phosphate + 2 H(+) [RHEA:18633]
  hydrogencarbonate + NH4(+) + 2 ATP = carbamoyl phosphate + 2 ADP + phosphate + 2 H(+) [RHEA:18029]

Sub-pathway: L-arginine from L-ornithine and carbamoyl phosphate
Step 2 of 3: argininosuccinate synthase (EC 6.3.4.5). Genes: argG (Pogu_1374, H6Q922)
  L-citrulline + L-aspartate + ATP = 2-(N(omega)-L-arginino)succinate + AMP + diphosphate + H(+) [RHEA:10932]
Step 3 of 3: argininosuccinate lyase (EC 4.3.2.1). Genes: argH (Pogu_1372, H6Q920)
  2-(N(omega)-L-arginino)succinate = fumarate + L-arginine [RHEA:24020]

Not placed at a step:
Member: [amino-group carrier protein]-L-2-aminoadipate 6-kinase (EC 2.7.2.17); [amino-group carrier protein]-L-glutamate 6-kinase (EC 2.7.2.19). Genes: lysZ (Pogu_1379, H6Q927)
  [amino-group carrier protein]-C-terminal-N-(1,4-dicarboxybutan-1-yl)-L-glutamine + ATP = [amino-group carrier protein]-C-terminal-N-(1-carboxy-5-phosphooxy-5-oxopentan-1-yl)-L-glutamine + ADP [RHEA:41944]
  [amino-group carrier protein]-C-terminal-gamma-(L-glutamyl)-L-glutamate + ATP = [amino-group carrier protein]-C-terminal-gamma-(5-phospho-L-glutamyl)-L-glutamate + ADP [RHEA:52632]
Member: [amino-group carrier protein]-6-phospho-L-2-aminoadipate reductase (EC 1.2.1.103); [amino-group carrier protein]-5-phospho-L-glutamate reductase (EC 1.2.1.106). Genes: lysY (Pogu_1380, H6Q949)
  [amino-group carrier protein]-C-terminal-N-(1-carboxy-5-oxopentan-1-yl)-L-glutamine + phosphate + NADP(+) = [amino-group carrier protein]-C-terminal-N-(1-carboxy-5-phosphooxy-5-oxopentan-1-yl)-L-glutamine + NADPH + H(+) [RHEA:41948]
  [amino-group carrier protein]-C-terminal-gamma-(L-glutamyl-5-semialdehyde)-L-glutamate + phosphate + NADP(+) = [amino-group carrier protein]-C-terminal-gamma-(5-phospho-L-glutamyl)-L-glutamate + NADPH + H(+) [RHEA:52668]
Member: [amino-group carrier protein]-gamma-(L-ornithyl)-L-glutamate aminotransferase (EC 2.6.1.124); [amino group carrier protein]-gamma-(L-lysyl)-L-glutamate aminotransferase (EC 2.6.1.118). Genes: lysJ (Pogu_0801, H6Q8A5)
  [amino-group carrier protein]-C-terminal-gamma-(L-ornithyl)-L-glutamate + 2-oxoglutarate = [amino-group carrier protein]-C-terminal-gamma-(L-glutamyl-5-semialdehyde)-L-glutamate + L-glutamate [RHEA:52672]
  [amino-group carrier protein]-C-terminal-gamma-(L-lysyl)-L-glutamate + 2-oxoglutarate = [amino-group carrier protein]-C-terminal-N-(1-carboxy-5-oxopentan-1-yl)-L-glutamine + L-glutamate [RHEA:41952]
Member: [amino group carrier protein]-ornithine hydrolase (EC 3.5.1.132); [amino group carrier protein]-lysine hydrolase (EC 3.5.1.130). Genes: lysK (Pogu_1471, H6QAL8)
  [amino-group carrier protein]-C-terminal-gamma-(L-ornithyl)-L-glutamate + H2O = [amino-group carrier protein]-C-terminal-L-glutamate + L-ornithine [RHEA:52676]
  [amino-group carrier protein]-C-terminal-gamma-(L-lysyl)-L-glutamate + H2O = [amino-group carrier protein]-C-terminal-L-glutamate + L-lysine [RHEA:48684]
